Tetrahydrofolate interconversion in Pseudomonas aeruginosa PAO1

Class: One-carbon metabolism. Proteins placed by automatic annotation (unreviewed entries).

Member: methylenetetrahydrofolate reductase (NADH) (EC 1.5.1.54); methylenetetrahydrofolate reductase [NAD(P)H] (EC 1.5.1.20). Genes: metF (PA0430, Q9I687)
  (6S)-5-methyl-5,6,7,8-tetrahydrofolate + NAD(+) = (6R)-5,10-methylene-5,6,7,8-tetrahydrofolate + NADH + H(+) [RHEA:19821]
